Organism: Amorphotheca resinae ATCC 22711. Proteins placed by automatic annotation (unreviewed entries).

Member: enoyl-CoA hydratase 2 (EC 4.2.1.119); (3R)-hydroxyacyl-CoA dehydrogenase (EC 1.1.1.n12). Genes: M430DRAFT_16265 (A0A2T3BB94)
  a (3R)-3-hydroxyacyl-CoA = a (2E)-enoyl-CoA + H2O [RHEA:26526]
  a (3R)-3-hydroxyacyl-CoA + NAD(+) = a 3-oxoacyl-CoA + NADH + H(+) [RHEA:32711]
Other members. Genes: M430DRAFT_50144 (A0A2T3B4B5)

Pathway: fatty acid beta-oxidation (lipid metabolism) in Amorphotheca resinae ATCC 22711.
